Organism: Oceanodroma tethys. Proteins placed by automatic annotation (unreviewed entries).

Member: glutathione gamma-glutamate hydrolase (EC 3.4.19.13); gamma-glutamyltransferase (EC 2.3.2.2). Genes: Ggt1 (HYDTET_R11841, A0A7K9M2E9)
  glutathione + H2O = L-cysteinylglycine + L-glutamate [RHEA:28807]
  an N-terminal (5-L-glutamyl)-[peptide] + an alpha-amino acid = 5-L-glutamyl amino acid + an N-terminal L-alpha-aminoacyl-[peptide] [RHEA:23904]
  an S-substituted glutathione + H2O = an S-substituted L-cysteinylglycine + L-glutamate [RHEA:59468]
Member: glutathione gamma-glutamate hydrolase (EC 3.4.19.13); gamma-glutamyltransferase (EC 2.3.2.2); leukotriene-C4 hydrolase (EC 3.4.19.14). Genes: Ggt5 (HYDTET_R01486, A0A7K9M4T0)
  an S-substituted glutathione + H2O = an S-substituted L-cysteinylglycine + L-glutamate [RHEA:59468]
  an N-terminal (5-L-glutamyl)-[peptide] + an alpha-amino acid = 5-L-glutamyl amino acid + an N-terminal L-alpha-aminoacyl-[peptide] [RHEA:23904]
  glutathione + H2O = L-cysteinylglycine + L-glutamate [RHEA:28807]
  leukotriene C4 + H2O = leukotriene D4 + L-glutamate [RHEA:31563]
  S-[(2E,6E,10E)-geranylgeranyl]-L-glutathione + H2O = S-[(2E,6E,10E)-geranylgeranyl]-L-cysteinylglycine + L-glutamate [RHEA:65120]

Pathway: glutathione metabolism (sulfur metabolism) in Oceanodroma tethys.
